Integrated stress response (ISR) signaling pathway - Gottfriedia acidiceleris
KEGG pathway gaj04156
Organism: Gottfriedia acidiceleris (Prokaryotes > Bacteria > Bacilli > Gottfriedia)
Genes are placed on KEGG's reference pathway by orthology. The organism may not use every step.
Class: Cellular Processes > Cell growth and death

Genes
  MY490_00370: tRNA-Met [K14230]
  MY490_01405: tRNA-Met [K14230]
  MY490_03430: tRNA-Met [K14230]
  MY490_03435: tRNA-Ile [K14230]
  MY490_03445: tRNA-Met [K14230]
  MY490_07470: tRNA-Met [K14230]
  MY490_19195: tRNA-Met [K14230]
  dnaK (MY490_05875): molecular chaperone DnaK [K04043]
  MY490_06630: Hsp70 family protein [K04043]
  groL (MY490_01455): chaperonin GroEL [K04077; EC 5.6.1.7]
